Chorismate biosynthesis in Bacteroides helcogenes P 36-108

Class: Metabolic intermediate biosynthesis. Proteins placed by automatic annotation (unreviewed entries).

Sub-pathway: chorismate from D-erythrose 4-phosphate and phosphoenolpyruvate
Step 3 of 7: 3-dehydroquinate dehydratase (EC 4.2.1.10). Genes: aroQ (Bache_0877, E6SPY9)
  3-dehydroquinate = 3-dehydroshikimate + H2O [RHEA:21096]
Step 5 of 7: shikimate kinase (EC 2.7.1.71). Genes: aroK (Bache_0531, E6SW31)
  shikimate + ATP = 3-phosphoshikimate + ADP + H(+) [RHEA:13121]
Step 6 of 7: 3-phosphoshikimate 1-carboxyvinyltransferase (EC 2.5.1.19). Genes: aroA (Bache_1226, E6STG2)
  3-phosphoshikimate + phosphoenolpyruvate = 5-O-(1-carboxyvinyl)-3-phosphoshikimate + phosphate [RHEA:21256]
Step 7 of 7: chorismate synthase (EC 4.2.3.5). Genes: aroC (Bache_3328, E6ST47)
  5-O-(1-carboxyvinyl)-3-phosphoshikimate = chorismate + phosphate [RHEA:21020]
